4 hydroxyphenylacetate catabolism in Marinovum algicola DG 898
Subsystem of EMBL GEMs Marinovum algicola DG 898, a genome-scale metabolic model of Marinovum algicola DG 898. It holds 7 reactions and 6 genes.
The model file names no subsystems; reactions are grouped by the subsystem or pathway that their identifiers have in BiGG, VMH, KEGG or MetaCyc, so a group may be only a fragment of its pathway.

reaction | equation | compartment | EC | gene rule | PMID
4HOXPACMOF: 4 hydroxyphenylacetate 3 monooxygenase FADH2 | FADH2 + O2 + 4-Hydroxyphenylacetate → FAD + H2O + 3-4-Dihydroxyphenylacetate | cytosol | 1.14.14.9 | WP_048534113.1 | -
DHPDO: 3 4 dihydroxyphenylacetate 2 3 dioxygenase | O2 + 3-4-Dihydroxyphenylacetate → H+ + 2-Hydroxy-5-carboxymethylmuconate-Semialdehyde | cytosol | 1.13.11.15 | - | -
CMCMSAD: 4 carboxy 2 hydroxymuconate 6 semialdehyde dehydrogenase | H2O + NAD+ + 2-Hydroxy-5-carboxymethylmuconate-Semialdehyde → 2 H+ + NADH + 5-Carboxymethyl-2-hydroxymuconate | cytosol | 1.2.1.60 | WP_048535717.1 | -
HPA3MO: 4 hydroxyphenylacetate 3 monooxygenase nadh | H+ + NADH + O2 + 4-Hydroxyphenylacetate → H2O + NAD+ + 3-4-Dihydroxyphenylacetate | cytosol | 1.14.14.9 | WP_048534113.1 | -
OPTCCL: 5 carboxy 2 oxohept 3 enedioate decarboxylation | H+ + 5-Carboxy-2-oxohept-3-enedioate → CO2 + 2-Hydroxyhepta-2-4-dienedioate | cytosol | - | WP_048529266.1 or WP_048535342.1 | -
2HH24DDH: 2hh24dd hydratase | H2O + 2-Hydroxyhepta-2-4-dienedioate → 4-Hydroxy-2-ketopimelate | cytosol | - | - | -
4H2KPILY: 4h2kpi Lyase | 4-Hydroxy-2-ketopimelate → Pyruvate + Succinic semialdehyde | cytosol | 4.1.2.52 | BMW90_RS04910 [WP_048530668_1] or WP_048535762.1 | -